transport > amino acids;transport
Chlamydomonas reinhardtii, MapMan bin assignment (MapMan 3, JGI v5.5)

Parent bin: transport
Child terms with annotated genes: transport > amino acids;transport > sugars (1); transport > amino acids;transport > peptides and oligopeptides (1)

transport > amino acids;transport > sugars (1):
- CHLRE_16g675602v5 (uncharacterized protein)

transport > amino acids;transport > peptides and oligopeptides (1):
CHLRE_04g224700v5
